# Cytoskeleton organisation > microtubular network > alpha-beta-Tubulin heterodimer > component beta-Tubulin

Organism: Pisum sativum
Source: MapMan bin assignment (PLAZA 5.0)

Genes assigned to this bin (8):
Psat1g165360 Psat3g080760 Psat4g001560 Psat5g014280 Psat6g198160 Psat7g033520 Psat7g093840 Psat7g241640

Identifier: 20.1.1.2
Parent bin: Cytoskeleton organisation > microtubular network > alpha-beta-Tubulin heterodimer
